Protein homeostasis > ubiquitin-proteasome system > ubiquitin-fold protein conjugation > Cullin-based ubiquitylation complexes > SKP1-CUL1-FBX (SCF) E3 ubiquitin ligase complexes > target protein binding component SKP1/ASK1
Tarenaya hassleriana, MapMan bin assignment (PLAZA 5.0)

Identifier: 19.2.2.8.1.2
Parent bin: Protein homeostasis > ubiquitin-proteasome system > ubiquitin-fold protein conjugation > Cullin-based ubiquitylation complexes > SKP1-CUL1-FBX (SCF) E3 ubiquitin ligase complexes

Genes assigned to this bin (6):
THA.LOC104808788 THA.LOC104811431 THA.LOC104813223 THA.LOC104813244 THA.LOC104813778 THA.LOC104821581
